Organism: Mus musculus (translated from human by orthology)

Regulation collected from pathway and interaction resources:
- Ar (Androgen receptor) regulates transcription of [this gene product] [HTRIdb; PMID 20610535]

Target: Fam120c
Identifier: Q8C3F2
Protein name: Constitutive coactivator of PPAR-gamma-like protein 2